Organism: Poecilia formosa. Proteins placed by automatic annotation (unreviewed entries).

Member: tRNA 4-demethylwyosine synthase (AdoMet-dependent) (EC 4.1.3.44). Genes: ENSPFOG00000015855.2 (A0A087YD95)
  N(1)-methylguanosine(37) in tRNA(Phe) + pyruvate + S-adenosyl-L-methionine = 4-demethylwyosine(37) in tRNA(Phe) + 5'-deoxyadenosine + L-methionine + CO2 + H2O [RHEA:36347]
Member: tRNA(Phe) 7-[(3-amino-3-carboxypropyl)-4-demethylwyosine(37)-N(4)]-methyltransferase (EC 2.1.1.282). Genes: ENSPFOG00000000927.1 (A0A087X533)
  4-demethyl-7-[(3S)-3-amino-3-carboxypropyl]wyosine(37) in tRNA(Phe) + S-adenosyl-L-methionine = 7-[(3S)-3-amino-3-carboxypropyl]wyosine(37) in tRNA(Phe) + S-adenosyl-L-homocysteine + H(+) [RHEA:36635]
Member: tRNA(Phe) [7-(3-amino-3-carboxypropyl)wyosine(37)-O]-methyltransferase (EC 2.1.1.290); tRNA(Phe) {7-[3-amino-3-(methoxycarbonyl)propyl]wyosine(37)-N}-methoxycarbonyltransferase (EC 2.3.1.231). Genes: ENSPFOG00000000342.2 (A0A096LVP1)
  7-[(3S)-3-amino-3-carboxypropyl]wyosine(37) in tRNA(Phe) + S-adenosyl-L-methionine = 7-[(3S)-(3-amino-3-methoxycarbonyl)propyl]wyosine(37) in tRNA(Phe) + S-adenosyl-L-homocysteine [RHEA:36903]
  7-[(3S)-(3-amino-3-methoxycarbonyl)propyl]wyosine(37) in tRNA(Phe) + S-adenosyl-L-methionine + CO2 = wybutosine(37) in tRNA(Phe) + S-adenosyl-L-homocysteine + 2 H(+) [RHEA:37119]
Other members. Genes: ENSPFOG00000000342.2 (A0A087X3I8)

Pathway: wybutosine-tRNA(Phe) biosynthesis (trna modification) in Poecilia formosa.
